Pathway: MAPK signaling pathway - plant - Chenopodium quinoa (quinoa)
KEGG pathway cqi04016
Organism: Chenopodium quinoa (quinoa) (Eukaryotes > Plants > Eudicots > Goosefoot family)
Projected from a reference pathway through KEGG orthologs, so not all of it need apply to this organism.
Only part of this genome's gene assignments is listed here.
Class: Environmental Information Processing > Signal transduction

[Interactions and regulation (reference wiring, genes placed by orthology)]
- The complex of 110728670 [FLS2] + 110690022 [BAK1] indirectly activates 110714561 [MEKK1]/110725311 [MEKK1].
- The complex of 110714561 [MEKK1]/110725311 [MEKK1] + 110728670 [FLS2] + 110690022 [BAK1] indirectly activates 110714561 [MEKK1]/110725311 [MEKK1].
- 110706135 [MKK4_5]/110713126 [MKK4_5] activates 110714561 [MEKK1]/110725311 [MEKK1] and 110701605 [MPK3]/110738704 [MPK6] by phosphorylation.
- 110701605 [MPK3]/110738704 [MPK6] activates 110714439 [ACS1_2_6] group (110714439 [ACS1_2_6], 110719582 [ACS1_2_6], 110722600 [ACS1_2_6], 110731584 [ACS1_2_6]) by phosphorylation.
- 110687817 [OXI1] indirectly activates 110687903 [ndk] group (110687903 [ndk], 110720496 [ndk], 110721543 [ndk], 110721544 [ndk], 110726803 [ndk]) and 110701605 [MPK3]/110738704 [MPK6].
- 110687903 [ndk] group activates 110701605 [MPK3]/110738704 [MPK6] by phosphorylation.
- 110705448 [TMEM222] activates 110689785 [ETR] group (110689785 [ETR], 110727942 [ETR], 110729320 [ETR], 110737158 [ETR], 110739076 [ETR]).
- 110714831 [MPK7_14] indirectly induces expression of 110685017 [PR1] group (110685017 [PR1], 110685023 [PR1], 110685024 [PR1], 110689888 [PR1], 110689903 [PR1], 110693802 [PR1], 110712506 [PR1], 110727644 [PR1], 110739937 [PR1], 110740005 [PR1], 110740006 [PR1], 110740007 [PR1], 110740134 [PR1]).
- 110689325 [MKK9] activates 110701605 [MPK3]/110738704 [MPK6] by phosphorylation.
- 110701605 [MPK3]/110738704 [MPK6] activates 110686605 [EIN3] by phosphorylation.
- 110686605 [EIN3] induces expression of 110718161 [ERF1]/110733129 [ERF1].
- 110718161 [ERF1]/110733129 [ERF1] induces expression of 110738787 [CHIB].
- 110708480 [XRN4]/110737046 [XRN4] indirectly inhibits 110705077 [EBF1_2] group (110705077 [EBF1_2], 110707954 [EBF1_2], 110725630 [EBF1_2], 110733587 [EBF1_2]).
- 110705077 [EBF1_2] group inhibits 110686605 [EIN3] by ubiquitination.
- 110738704 [MPK6] inhibits 110732543 [MYC2] by phosphorylation.
- 110732543 [MYC2] represses expression of 110738787 [CHIB].
- 110699593 [PYL] group (110699593 [PYL], 110705293 [PYL], 110710755 [PYL], 110725164 [PYL], 110730187 [PYL], 110730451 [PYL], 110733886 [PYL]) inhibits 110690946 [PP2C] group (110690946 [PP2C], 110696088 [PP2C], 110712016 [PP2C], 110719675 [PP2C], 110722303 [PP2C], 110733331 [PP2C]).
- 110690946 [PP2C] group inhibits 110700137 [SNRK2]/110718285 [SNRK2]/110732426 [SNRK2] by dephosphorylation.
- 110700137 [SNRK2]/110718285 [SNRK2]/110732426 [SNRK2] indirectly activates 110731152 [MAPKKK17_18].
- 110688978 [CALM] group (110688978 [CALM], 110697297 [CALM], 110711868 [CALM], 110714480 [CALM], 110715002 [CALM], 110719881 [CALM], 110720050 [CALM], 110730380 [CALM], 110730381 [CALM], 110730382 [CALM], 110738216 [CALM], 110740328 [CALM]) activates 110694257 [MPK8].
- 110694257 [MPK8] indirectly represses expression of 110726342 [RBOH].
- 110726342 [RBOH] indirectly induces expression of 110687817 [OXI1].
- 110693832 [YDA]/110702260 [YDA] activates 110706135 [MKK4_5]/110713126 [MKK4_5] by phosphorylation.

[Genes]
- 110687903: nucleoside diphosphate kinase 2, chloroplastic-like [K00940; EC 2.7.4.6]
- 110720496: nucleoside diphosphate kinase 1-like [K00940; EC 2.7.4.6]
- 110721543: nucleoside diphosphate kinase 1 [K00940; EC 2.7.4.6]
- 110721544: nucleoside diphosphate kinase 1 [K00940; EC 2.7.4.6]
- 110726803: nucleoside diphosphate kinase 2, chloroplastic [K00940; EC 2.7.4.6]
- 110688978: probable calcium-binding protein CML45 [K02183]
- 110697297: calmodulin-like [K02183]
- 110711868: calmodulin-7-like [K02183]
- 110714480: probable calcium-binding protein CML45 [K02183]
- 110715002: calmodulin [K02183]
- 110719881: calmodulin [K02183]
- 110720050: calmodulin-2/4 [K02183]
- 110730380: probable calcium-binding protein CML45 [K02183]
- 110730381: probable calcium-binding protein CML45 [K02183]
- 110730382: probable calcium-binding protein CML45 [K02183]
- 110738216: calmodulin-like [K02183]
- 110740328: calmodulin-7-like [K02183]
- 110699015: catalase-like [K03781; EC 1.11.1.6]
- 110699018: catalase [K03781; EC 1.11.1.6]
- 110719788: catalase-like [K03781; EC 1.11.1.6]
- 110719789: catalase-like [K03781; EC 1.11.1.6]
- 110706135: mitogen-activated protein kinase kinase 5-like [K13413; EC 2.7.12.2]
- 110713126: mitogen-activated protein kinase kinase 5-like [K13413; EC 2.7.12.2]
- 110714561: mitogen-activated protein kinase kinase kinase 1-like [K13414; EC 2.7.11.25]
- 110725311: mitogen-activated protein kinase kinase kinase 1-like [K13414; EC 2.7.11.25]
- 110690022: BRASSINOSTEROID INSENSITIVE 1-associated receptor kinase 1-like [K13416; EC 2.7.10.1, 2.7.11.1]
- 110728670: LRR receptor-like serine/threonine-protein kinase FLS2 [K13420; EC 2.7.11.1]
- 110732543: transcription factor MYC2-like [K13422]
- 110684199: WRKY transcription factor WRKY24-like [K13424]
- 110730454: probable WRKY transcription factor 33 [K13424]
- 110726342: respiratory burst oxidase homolog protein A-like isoform X1 [K13447; EC 1.6.3.-, 1.11.1.-]
- 110685017: pathogenesis-related protein 1A-like [K13449]
- 110685023: basic form of pathogenesis-related protein 1-like [K13449]
- 110685024: pathogenesis-related protein PRB1-3-like [K13449]
- 110689888: pathogenesis-related protein 1A1-like [K13449]
- 110689903: pathogenesis-related protein 1A1-like [K13449]
- 110693802: pathogenesis-related protein 1A1-like [K13449]
- 110712506: pathogenesis-related protein 1-like [K13449]
- 110727644: basic form of pathogenesis-related protein 1-like [K13449]
- 110739937: pathogenesis-related protein 1-like [K13449]
- 110740005: pathogenesis-related protein 1A-like [K13449]
- 110740006: basic form of pathogenesis-related protein 1-like [K13449]
- 110740007: pathogenesis-related protein PRB1-3-like [K13449]
- 110740134: pathogenesis-related protein PRB1-3-like [K13449]
- 110699593: abscisic acid receptor PYL2-like [K14496]
- 110705293: LOW QUALITY PROTEIN: abscisic acid receptor PYL2-like [K14496]
- 110710755: abscisic acid receptor PYL4-like [K14496]
- 110725164: abscisic acid receptor PYL9-like [K14496]
- 110730187: abscisic acid receptor PYR1-like [K14496]
- 110730451: abscisic acid receptor PYL12-like [K14496]
- 110733886: abscisic acid receptor PYL4-like [K14496]
- 110690946: probable protein phosphatase 2C 6 [K14497; EC 3.1.3.16]
- 110696088: probable protein phosphatase 2C 8 [K14497; EC 3.1.3.16]
- 110712016: probable protein phosphatase 2C 50 [K14497; EC 3.1.3.16]
- 110719675: probable protein phosphatase 2C 8 [K14497; EC 3.1.3.16]
- 110722303: protein phosphatase 2C 37-like [K14497; EC 3.1.3.16]
- 110733331: protein phosphatase 2C 37-like [K14497; EC 3.1.3.16]
- 110700137: serine/threonine-protein kinase SAPK7-like [K14498; EC 2.7.11.1]
- 110718285: serine/threonine-protein kinase SRK2I-like [K14498; EC 2.7.11.1]
- 110732426: serine/threonine-protein kinase SAPK3-like [K14498; EC 2.7.11.1]
- 110689785: probable ethylene response sensor 1 [K14509; EC 2.7.13.-]
- 110727942: probable ethylene response sensor 1 [K14509; EC 2.7.13.-]
- 110729320: ethylene receptor-like [K14509; EC 2.7.13.-]
- 110737158: protein EIN4-like [K14509; EC 2.7.13.-]
- 110739076: probable ethylene response sensor 1 [K14509; EC 2.7.13.-]
- 110738704: mitogen-activated protein kinase homolog MMK1-like [K14512; EC 2.7.11.24]
- 110696496: LOW QUALITY PROTEIN: ethylene-insensitive protein 2-like [K14513]
- 110686605: ETHYLENE INSENSITIVE 3-like 3 protein [K14514]
- 110705077: EIN3-binding F-box protein 1-like [K14515]
- 110707954: EIN3-binding F-box protein 2-like [K14515]
- 110725630: EIN3-binding F-box protein 1-like [K14515]
- 110733587: EIN3-binding F-box protein 1-like [K14515]
- 110718161: ethylene-responsive transcription factor 1B-like [K14516]
- 110733129: ethylene-responsive transcription factor 1B-like [K14516]
- 110701605: mitogen-activated protein kinase 3-like [K20536; EC 2.7.11.24]
- 110714831: mitogen-activated protein kinase 7/14 [K20537; EC 2.7.11.24]
- 110694257: mitogen-activated protein kinase 8 [K20538; EC 2.7.11.24]
- 110738787: endochitinase-like [K20547; EC 3.2.1.14]
- 110708480: 5'-3' exoribonuclease 4-like [K20553; EC 3.1.13.-]
- 110737046: 5'-3' exoribonuclease 4-like [K20553; EC 3.1.13.-]
- 110719567: mitogen-activated protein kinase homolog MMK2-like [K20600; EC 2.7.11.24]
- 110731570: mitogen-activated protein kinase homolog MMK2 [K20600; EC 2.7.11.24]
- 110689325: mitogen-activated protein kinase kinase 9-like [K20604; EC 2.7.12.2]
- 110687817: serine/threonine-protein kinase OXI1-like [K20714; EC 2.7.11.1]
- 110731152: mitogen-activated protein kinase kinase kinase 18-like [K20716]
- 110693832: mitogen-activated protein kinase kinase kinase YODA-like [K20717; EC 2.7.11.25]
- 110702260: mitogen-activated protein kinase kinase kinase YODA-like [K20717; EC 2.7.11.25]
- 110705448: protein REVERSION-TO-ETHYLENE SENSITIVITY1-like [K20726]
- 110725449: protein EPIDERMAL PATTERNING FACTOR 1-like [K20729]
- 110714439: 1-aminocyclopropane-1-carboxylate synthase-like [K20772; EC 4.4.1.14]
- 110719582: 1-aminocyclopropane-1-carboxylate synthase-like [K20772; EC 4.4.1.14]
- 110722600: 1-aminocyclopropane-1-carboxylate synthase-like [K20772; EC 4.4.1.14]
- 110731584: 1-aminocyclopropane-1-carboxylate synthase-like [K20772; EC 4.4.1.14]
